salicylate glucosides biosynthesis IV

Organism: Manihot esculenta
Source: CassavaCyc table of unknown date (computationally predicted pathway/genome database)

Steps:
1. salicylate + UDP-α-D-glucose => salicylate 2-O-β-D-glucoside + UDP + H+ (EC 2.4.1; RXN-11658)
   enzyme: salicylate glucosyltransferase, encoded by Manes.01G017800, Manes.05G116300, Manes.05G120300, Manes.05G120400, Manes.07G073100, Manes.07G073500, Manes.07G076300, Manes.10G034200, Manes.10G077000, Manes.10G077900, Manes.10G078000, Manes.10G078100, Manes.S103300

Genes (13): Manes.01G017800, Manes.05G116300, Manes.05G120300, Manes.05G120400, Manes.07G073100, Manes.07G073500, Manes.07G076300, Manes.10G034200, Manes.10G077000, Manes.10G077900, Manes.10G078000, Manes.10G078100, Manes.S103300

Identifier: PWY-6762
Synonyms: SA glucosides biosynthesis IV; salicylate 2-O-β-D-glucoside biosynthesis; salicylic acid glucosides biosynthesis IV; SAG-β-D-glucoside biosynthesis; salicylic acid 2-O-β-D-glucoside biosynthesis
Pathway class: Salicylate Biosynthesis
Evidence in the reference record: experimental
References: PMID 20177744, 18248508

Summary (from the reference record of this pathway):
General Background Salicylic acid (salicylate; SA) is an aromatic compound commonly found throughout the plant kingdom that is also found in some bacteria. In plants SA affects numerous biological and physiological processes, including plant defense (via the systematic acquired resistance system [PMID 15283665, 12873532]), allelopathy, flowering, and stomatal movement. Given its important signaling role, plants often chemically modify SA by attaching glycosyl, methyl, or other groups to SA to alters its activity, volatility, or other properties. In particular, salicylate 2-O-β-D-glucoside (SAG) is believed to be more water-soluble than SA, thus enabling it enter the vacuole more easily via an ABC transporter or a H+-antiporter [PMID 15032822, 15871031]. This process may serve to prevent plants from being over-exposed to active SA and/or may enable the storage of this important signaling compound [PMID 18248508]. Notably, in some species, enzymes that perform this glucosylation are up-regulated as levels of SA rise. About This Pathway A number of plant species have been shown to catalyze the formation of SAG, such as Nicotiana tabacum (tobacco) [PMID 15871031], Populus (poplar) species and hybrids, [PMID 20177744, 17599371], Brassica napus [PMID 19449088], and Oryza sativa (rice) [PMID 12228500]. SAG may be further modified to produce additional salicylate glucosides that differ between species. For example, 2,5-dihydroxybenzoate 2-O-β-D-glucoside is made by Arabidopsis thaliana col (see salicylate glucosides biosynthesis I) [PMID 18248508].
